Glycine and Serine Metabolism in Jeotgalicoccus saudimassiliensis 13MG44 air
Subsystem of EMBL GEMs Jeotgalicoccus saudimassiliensis 13MG44 air, a genome-scale metabolic model of Jeotgalicoccus saudimassiliensis 13MG44 air. It holds 8 reactions and 10 genes.
The model file names no subsystems; reactions are grouped by the subsystem or pathway that their identifiers have in BiGG, VMH, KEGG or MetaCyc, so a group may be only a fragment of its pathway.

1. Glycerate kinase (GLYCK2), EC 2.7.1.31
   ATP + (R)-Glycerate -> D-Glycerate 2-phosphate + ADP + H+  (cytosol)
   Genes: WP_035810279.1

2. Phosphoglycerate dehydrogenase (PGCD), EC 1.1.1.95
   3-Phospho-D-glycerate + NAD+ -> 3-Phosphohydroxypyruvate + H+ + NADH  (cytosol)
   Genes: WP_035809750.1 or WP_052108805.1

3. Phosphoserine transaminase (PSERT), EC 2.6.1.52
   3-Phosphohydroxypyruvate + L-Glutamate -> 2-Oxoglutarate + O-Phospho-L-serine  (cytosol)

4. Phosphoserine phosphatase (L-serine) (PSP_L), EC 3.1.3.3
   H2O + O-Phospho-L-serine -> Phosphate + L-Serine  (cytosol)
   Genes: WP_035809774.1

5. Glycine hydroxymethyltransferase, reversible (GHMT2r), EC 2.1.2.1
   L-Serine + 5,6,7,8-Tetrahydrofolate <-> Glycine + H2O + 5,10-Methylenetetrahydrofolate  (cytosol)
   Genes: WP_035810858.1

6. Glycine C-acetyltransferase (GLYAT), EC 2.3.1.37
   Acetyl-CoA + Glycine <-> L-2-Amino-3-oxobutanoate + CoA  (cytosol)
   Genes: WP_035810534.1

7. L-serine deaminase (SERD_L), EC 4.3.1.19
   L-Serine -> Ammonium + Pyruvate  (cytosol)
   Genes: WP_035807921.1 or (WP_035808071.1 and WP_035808073.1)

8. D-serine deaminase (SERD_D), EC 4.3.1.18
   D-Serine -> Ammonium + Pyruvate  (cytosol)
   Genes: WP_035810351.1